A KEGG organism pathway
Organism: Thermoleophilum album (Prokaryotes > Bacteria > Actinomycetota > Thermoleophilum)
Genes are placed on KEGG's reference pathway by orthology. The organism may not use every step.

## Reactions
Phosphatidate => CDP-diacylglycerol. CTP + Phosphatidate <=> Diphosphate + CDP-diacylglycerol (R01799, EC 2.7.7.41). Catalysed by phosphatidate cytidylyltransferase: JDY09_04915.
Phosphatidylcholine => Choline phosphate + 1,2-Diacyl-sn-glycerol. Phosphatidylcholine + H2O <=> 1,2-Diacyl-sn-glycerol + Choline phosphate (R01312, EC 3.1.4.3). Catalysed by phospholipase C: JDY09_02370.
sn-Glycero-3-phosphocholine => sn-Glycerol 3-phosphate + Choline. sn-Glycero-3-phosphocholine + H2O <=> Choline + sn-Glycerol 3-phosphate (R01030, EC 3.1.4.46). Catalysed by glycerophosphoryl diester phosphodiesterase: JDY09_09340.
sn-Glycerol 3-phosphate <=> Glycerone phosphate. sn-Glycerol 3-phosphate + NAD+ <=> Glycerone phosphate + NADH + H+ (R00842, EC 1.1.1.94). Catalysed by glycerol-3-phosphate dehydrogenase (NAD(P)+): JDY09_02195.
1-Acyl-sn-glycerol 3-phosphate => Phosphatidate. Phosphatidate + CoA <=> 1-Acyl-sn-glycerol 3-phosphate + Acyl-CoA (R02241, EC 2.3.1.51). Catalysed by 1-acyl-sn-glycerol-3-phosphate acyltransferase: JDY09_01095, JDY09_08405.
sn-Glycerol 3-phosphate <=> Glycerone phosphate. sn-Glycerol 3-phosphate + NADP+ <=> Glycerone phosphate + NADPH + H+ (R00844, EC 1.1.1.94). Catalysed by glycerol-3-phosphate dehydrogenase (NAD(P)+): JDY09_02195.
sn-Glycerol 3-phosphate <=> Glycerone phosphate. sn-Glycerol 3-phosphate + FAD <=> Glycerone phosphate + FADH2 (R00848, EC 1.1.5.3). Catalysed by glycerol-3-phosphate dehydrogenase: JDY09_03600.
Phosphatidylethanolamine => Ethanolamine phosphate + 1,2-Diacyl-sn-glycerol. Phosphatidylethanolamine + H2O <=> 1,2-Diacyl-sn-glycerol + Ethanolamine phosphate (R02052, EC 3.1.4.3). Catalysed by phospholipase C: JDY09_02370.
sn-Glycero-3-phosphoethanolamine => Ethanolamine + sn-Glycerol 3-phosphate. sn-Glycero-3-phosphoethanolamine + H2O <=> Ethanolamine + sn-Glycerol 3-phosphate (R01470, EC 3.1.4.46). Catalysed by glycerophosphoryl diester phosphodiesterase: JDY09_09340.
CDP-diacylglycerol => Phosphatidylglycerophosphate. CDP-diacylglycerol + sn-Glycerol 3-phosphate <=> CMP + Phosphatidylglycerophosphate (R01801, EC 2.7.8.5). Catalysed by CDP-diacylglycerol---glycerol-3-phosphate 3-phosphatidyltransferase: pgsA (JDY09_08835).
Phosphatidylglycerol => 1,2-Diacyl-sn-glycerol + 1,2-Diacyl-sn-glycerol. Phosphatidylglycerol + H2O <=> 1,2-Diacyl-sn-glycerol + sn-Glycerol 3-phosphate (R02027, EC 3.1.4.3). Catalysed by phospholipase C: JDY09_02370.
CDP-diacylglycerol + Phosphatidylglycerol => Cardiolipin. Phosphatidylglycerol + CDP-diacylglycerol <=> Cardiolipin + CMP (R02030, EC 2.7.8.41). Catalysed by cardiolipin synthase (CMP-forming): JDY09_04950.

The pathway described above: Glycerophospholipid metabolism - Thermoleophilum album
KEGG pathway talu00564
Class: Metabolism > Lipid metabolism
